Purine biosynthesis in Parviterribacteraceae bacterium J379

Genome GCA_024666565.1 (Actinomycetota); 17 of 20 orthologous groups present.

- PurF, Glutamine phosphoribosylpyrophosphate amidotransferase (COG0034; EC 2.4.2.14): LRS13_05620 (UUY05009.1, 479 aa), LRS13_10785 (UUY05972.1, 224 aa)
- PurD, Phosphoribosylamine-glycine ligase (COG0151; EC 6.3.4.13): LRS13_05480 (UUY04981.1, 422 aa)
- PurN, Folate-dependent phosphoribosylglycinamide formyltransferase (COG0299; EC 2.1.2.2): LRS13_05650 (UUY05015.1, 208 aa)
- PurU, Formyltetrahydrofolate hydrolase (COG0788; EC 3.5.1.10): LRS13_10890 (UUY05993.1, 287 aa)
- PurL1, Phosphoribosylformylglycinamidine (FGAM) synthase, synthetase domain (COG0046; EC 6.3.5.3): LRS13_05605 (UUY05006.1, 745 aa)
- PurL2, Phosphoribosylformylglycinamidine (FGAM) synthase, glutamine amidotransferase domain (COG0047; EC 6.3.5.3): LRS13_05585 (UUY05002.1, 220 aa)
- PurS, Phosphoribosylformylglycinamidine (FGAM) synthase, PurS subunit (COG1828; EC 6.3.5.3): LRS13_05580 (UUY05001.1, 75 aa)
- PurM, Phosphoribosylaminoimidazole (AIR) synthetase (COG0150; EC 6.3.3.1): LRS13_04440 (UUY04783.1, 347 aa)
- PurK, Phosphoribosylaminoimidazole carboxylase (NCAIR synthetase) (COG0026; EC 6.3.4.18): LRS13_11595 (UUY06123.1, 384 aa)
- PurE, Phosphoribosylcarboxyaminoimidazole (NCAIR) mutase (COG0041; EC 5.4.99.18): LRS13_05485 (UUY04982.1, 161 aa), LRS13_11590 (UUY06122.1, 171 aa)
- PurC, Phosphoribosylaminoimidazole-succinocarboxamide (SAICAR) synthase (COG0152; EC 6.3.2.6): LRS13_05575 (UUY05000.1, 293 aa)
- PurB, Adenylosuccinate lyase (COG0015; EC 4.3.2.2): LRS13_05505 (UUY04986.1, 421 aa)
- PurH, Phosphoribosylaminoimidazolecarboxamide formyltransferase (AICAR transformylase) (COG0138; EC 2.1.2.3): LRS13_05665 (UUY05018.1, 531 aa)
- PurA, Adenylosuccinate synthase (COG0104; EC 6.3.4.4): LRS13_03610 (UUY04632.1, 436 aa)
- GuaB, IMP dehydrogenase/GMP reductase (COG0516; EC 1.1.1.205): LRS13_21195 (UUY03161.1, 416 aa)
- GuaA1, GMP synthase, glutamine amidotransferase domain (COG0518; EC 6.3.5.2): LRS13_21190 (UUY03160.1, 539 aa)
- GuaA2, GMP synthase, PP-ATPase domain/subunit (COG0519; EC 6.3.5.2): LRS13_21190 (UUY03160.1, 539 aa)
Not found in this genome: PurT (COG0027), PurP (COG1759), PurO (COG3363)
